L-histidine degradation into L-glutamate in Pantoea coffeiphila

Class: Amino-acid degradation. Proteins placed by automatic annotation (unreviewed entries).

Sub-pathway: N-formimidoyl-L-glutamate from L-histidine
Step 1 of 3: histidine ammonia-lyase (EC 4.3.1.3). Genes: hutH (CQW29_15000, A0A2S9IAI8)
  L-histidine = trans-urocanate + NH4(+) [RHEA:21232]
Step 2 of 3: urocanate hydratase (EC 4.2.1.49). Genes: hutU (CQW29_15005, A0A2S9IAK8)
  4-imidazolone-5-propanoate = trans-urocanate + H2O [RHEA:13101]
Step 3 of 3: imidazolonepropionase (EC 3.5.2.7). Genes: hutI (CQW29_14980, A0A2S9IAI6)
  4-imidazolone-5-propanoate + H2O = N-formimidoyl-L-glutamate [RHEA:23660]
